Organism: Mus musculus (translated from human by orthology)

Regulation collected from pathway and interaction resources:
- Signalling regulators without a cited paper, each inhibits [this gene product]: Plcg1 [Wang]
- Binding partners, no direction known: Dpm1 [BioGRID, HINT, HPRD, IntAct; PMID 10835346, 16280320, 10944123, 23856421]; Dpm2 [HINT, HPRD, IntAct; PMID 10835346, 10944123]

Target: Dpm3
Identifier: Q9D1Q4
Protein name: Dolichol-phosphate mannosyltransferase subunit 3